# Endocytosis - Spinacia oleracea (spinach)
KEGG pathway soe04144
Organism: Spinacia oleracea (spinach) (Eukaryotes > Plants > Eudicots > Goosefoot family)
Genes are placed on KEGG's reference pathway by orthology. The organism may not use every step.
Only part of this genome's gene assignments is listed here.
Class: Cellular Processes > Transport and catabolism

[Interactions and regulation (reference wiring, genes placed by orthology)]
* 110796395 [CHMP5] binds 110785346 [VPS4].
* 110785346 [VPS4] binds 110777854 [VTA1].
* 110778626 [CHMP7] binds 110781848 [CHMP4A_B]/110793980 [CHMP4A_B]/110796754 [CHMP4A_B].
* 110781848 [CHMP4A_B]/110793980 [CHMP4A_B]/110796754 [CHMP4A_B] binds 110776943 [PDCD6IP].
* 110786864 [CHMP1] binds the complex of 110785346 [VPS4] + 110777854 [VTA1] and 110793017 [CHMP2A]/110794417 [CHMP2B].

[Genes]
* 110786074: phosphatidylinositol 4-phosphate 5-kinase 1 [K00889; EC 2.7.1.68]
* 110788979: phosphatidylinositol 4-phosphate 5-kinase 10 [K00889; EC 2.7.1.68]
* 110789360: phosphatidylinositol 4-phosphate 5-kinase 1-like isoform X2 [K00889; EC 2.7.1.68]
* 110794751: phosphatidylinositol 4-phosphate 5-kinase 7-like [K00889; EC 2.7.1.68]
* 110798697: phosphatidylinositol 4-phosphate 5-kinase 6-like [K00889; EC 2.7.1.68]
* 110804969: phosphatidylinositol 4-phosphate 5-kinase 9 isoform X2 [K00889; EC 2.7.1.68]
* 110806189: phosphatidylinositol 4-phosphate 5-kinase 4-like [K00889; EC 2.7.1.68]
* 110784295: phospholipase D alpha 1 [K01115; EC 3.1.4.4]
* 110784347: phospholipase D beta 1-like [K01115; EC 3.1.4.4]
* 110785865: phospholipase D alpha 4 [K01115; EC 3.1.4.4]
* 110788384: phospholipase D alpha 1-like [K01115; EC 3.1.4.4]
* 110792193: phospholipase D zeta 1 isoform X1 [K01115; EC 3.1.4.4]
* 110793209: phospholipase D delta [K01115; EC 3.1.4.4]
* 110794508: phospholipase D beta 1-like isoform X1 [K01115; EC 3.1.4.4]
* 110795766: phospholipase D gamma 1-like [K01115; EC 3.1.4.4]
* 110799212: phospholipase D delta-like [K01115; EC 3.1.4.4]
* 110799260: phospholipase D alpha 1-like [K01115; EC 3.1.4.4]
* 110799975: phospholipase D zeta 1-like [K01115; EC 3.1.4.4]
* 110777327: dynamin-2B-like [K01528; EC 3.6.5.5]
* 110778912: heat shock cognate 70 kDa protein-like [K03283]
* 110781987: uncharacterized protein LOC110781987 [K03283]
* 110781988: heat shock cognate 70 kDa protein-like [K03283]
* 110781989: heat shock 70 kDa protein 18-like [K03283]
* 110781990: heat shock cognate 70 kDa protein-like [K03283]
* 110785563: stromal 70 kDa heat shock-related protein, chloroplastic [K03283]
* 110785926: stromal 70 kDa heat shock-related protein, chloroplastic-like [K03283]
* 110792092: chloroplast envelope membrane 70 kDa heat shock-related protein [K03283]
* 110792094: heat shock cognate 70 kDa protein 2 [K03283]
* 110796125: heat shock 70 kDa protein 18-like [K03283]
* 110796127: heat shock 70 kDa protein 18-like [K03283]
* 110796166: heat shock 70 kDa protein 18-like [K03283]
* 110797721: heat shock cognate 70 kDa protein [K03283]
* 110805004: heat shock cognate 70 kDa protein 2 [K03283]
* 110794526: clathrin heavy chain 1 [K04646]
* 110798624: clathrin heavy chain 1-like [K04646]
* 110802837: actin-related protein 2/3 complex subunit 5A [K05754]
* 110801476: actin-related protein 2/3 complex subunit 4 isoform X1 [K05755]
* 110805896: actin-related protein 2/3 complex subunit 3 [K05756]
* 110783720: actin-related protein 2/3 complex subunit 1B-like isoform X1 [K05757]
* 110782880: actin-related protein 2/3 complex subunit 2A [K05758]
* 110788902: actin-related protein 2/3 complex subunit 2B [K05758]
* 110798215: ras-related protein RHN1 [K07889]
* 110775025: ras-related protein RABG3c [K07897; EC 3.6.5.2]
* 110775702: ras-related protein Rab7A [K07897; EC 3.6.5.2]
* 110784923: ras-related protein Rab7-like [K07897; EC 3.6.5.2]
* 110798579: ras-related protein Rab7 [K07897; EC 3.6.5.2]
* 110805514: ras-related protein Rab7 [K07897; EC 3.6.5.2]
* 110786689: ras-related protein RAB1BV-like [K07901]
* 110804095: ras-related protein RAB1BV [K07901]
* 110776080: ras-related protein RABA1f [K07904]
* 110776381: ras-related protein RABA4d [K07904]
* 110778128: ras-related protein RABA5a [K07904]
* 110783712: ras-related protein RABA4d-like [K07904]
* 110783739: ras-related protein YPT3 [K07904]
* 110785493: ras-related protein Rab2BV-like [K07904]
* 110786644: ras-related protein RABA3 [K07904]
* 110789378: ras-related protein RABA1d [K07904]
* 110791852: ras-related protein Rab11D [K07904]
* 110792948: ras-related protein RABA5d-like [K07904]
* 110803611: ras-related protein Rab2BV [K07904]
* 110804586: ras-related protein RABA1f [K07904]
* 110776438: ADP-ribosylation factor 1 [K07937]
* 110782961: ADP-ribosylation factor 2 isoform X1 [K07937]
* 110786091: uncharacterized protein LOC110786091 [K07937]
* 110791111: ADP-ribosylation factor [K07937]
* 110792801: ADP-ribosylation factor-like [K07937]
* 110794008: ADP-ribosylation factor 1-like [K07937]
* 110799432: ADP-ribosylation factor 1-like [K07937]
* 110793177: F-actin-capping protein subunit alpha [K10364]
* 110788077: probable F-actin-capping protein subunit beta isoform X1 [K10365]
* 110798114: kinesin-like protein KIN-UB [K10396; EC 5.6.1.3]
* 110783697: AP-2 complex subunit alpha-1-like [K11824]
* 110779774: AP-2 complex subunit mu [K11826]
* 110802969: AP-2 complex subunit sigma [K11827]
* 110777727: AMSH-like ubiquitin thioesterase 3 [K11866; EC 3.4.19.12]
* 110782950: AMSH-like ubiquitin thioesterase 2 isoform X1 [K11866; EC 3.4.19.12]
* 110804494: AMSH-like ubiquitin thioesterase 1 [K11866; EC 3.4.19.12]
* 110794291: protein ELC-like [K12183]
* 110793433: vacuolar protein sorting-associated protein 28 homolog 1 [K12184]
* 110774845: vacuolar protein-sorting-associated protein 37 homolog 1-like isoform X1 [K12185]
* 110775741: vacuolar protein-sorting-associated protein 37 homolog 1-like [K12185]
* 110776233: vacuolar protein sorting-associated protein 22 homolog 1 isoform X1 [K12188]
* 110791436: vacuolar protein sorting-associated protein 25 isoform X2 [K12189]
* 110798076: vacuolar protein sorting-associated protein 36 isoform X1 [K12190]
* 110793017: vacuolar protein sorting-associated protein 2 homolog 1 [K12191]
* 110794417: vacuolar protein sorting-associated protein 2 homolog 3 [K12192]
* 110785849: vacuolar protein sorting-associated protein 24 homolog 1 [K12193]
* 110781848: vacuolar protein sorting-associated protein 32 homolog 2-like [K12194]
* 110793980: vacuolar protein sorting-associated protein 32 homolog 2-like [K12194]
* 110796754: vacuolar protein sorting-associated protein 32 homolog 2-like [K12194]
* 110797626: vacuolar protein sorting-associated protein 20 homolog 2-like [K12195]
* 110785346: protein SUPPRESSOR OF K(+) TRANSPORT GROWTH DEFECT 1 [K12196]
* 110786864: ESCRT-related protein CHMP1B [K12197]
* 110796395: vacuolar protein sorting-associated protein 60.2 [K12198]
* 110777854: protein HOMOLOG OF MAMMALIAN LYST-INTERACTING PROTEIN 5 [K12199]
* 110776943: vacuolar-sorting protein BRO1 [K12200]
* 110779075: clathrin interactor EPSIN 1 isoform X1 [K12471]
* 110781926: epsin-3 [K12471]
* 110787350: epsin-3 isoform X1 [K12471]
* 110793480: clathrin interactor EPSIN 2 [K12471]
* 110793325: uncharacterized protein LOC110793325 [K12472]
* 110793650: vacuolar protein sorting-associated protein 45 homolog [K12479]
* 110777555: EH domain-containing protein 1-like [K12483]
* 110788668: EH domain-containing protein 1-like isoform X1 [K12483]
* 110788695: EH domain-containing protein 1-like [K12483]
* 110776126: probable ADP-ribosylation factor GTPase-activating protein AGD11 [K12486]
* 110776755: ADP-ribosylation factor GTPase-activating protein AGD5-like isoform X1 [K12486]
* 110793058: ADP-ribosylation factor GTPase-activating protein AGD5 isoform X2 [K12486]
* 110798276: ADP-ribosylation factor GTPase-activating protein AGD12-like isoform X1 [K12486]
* 110784617: ADP-ribosylation factor GTPase-activating protein AGD3 isoform X1 [K12489]
* 110785767: ADP-ribosylation factor GTPase-activating protein AGD3 isoform X4 [K12489]
* 110802932: ADP-ribosylation factor GTPase-activating protein AGD4-like [K12489]
* 110793478: ADP-ribosylation factor GTPase-activating protein AGD7-like [K12492]
* 110792030: probable ADP-ribosylation factor GTPase-activating protein AGD8 [K12493]
* 110778626: uncharacterized protein LOC110778626 [K15053]
* 110789949: actin-related protein 2 [K17260]
* 110791358: sorting nexin 1 [K17917]
* 110786631: brefeldin A-inhibited guanine nucleotide-exchange protein 1 isoform X1 [K18442]
* 110798112: brefeldin A-inhibited guanine nucleotide-exchange protein 2 [K18442]
* 110776164: ARF guanine-nucleotide exchange factor GNOM-like [K18443]
* 110777245: ARF guanine-nucleotide exchange factor GNL2 [K18443]
* 110785052: ARF guanine-nucleotide exchange factor GNOM [K18443]
* 110804592: ARF guanine-nucleotide exchange factor GNOM-like [K18443]
* 110783569: vacuolar protein sorting-associated protein 26A [K18466]
* 110775855: vacuolar protein sorting-associated protein 29 [K18467]
* 110777644: vacuolar protein sorting-associated protein 35A-like [K18468]
* 110805173: vacuolar protein sorting-associated protein 35B-like [K18468]
* 110793598: actin-related protein 3 [K18584]
* 110792380: protein EARLY-RESPONSIVE TO DEHYDRATION 7, chloroplastic-like isoform X1 [K19366]
* 110797764: maspardin [K19367]
